KEGG_CARBOXYMETHYLENEBUTENOLIDASE
Populus trichocarpa, PlantGSEA

carboxymethylenebutenolidase

Genes (1):
Potri.014G155200
